Reactions with no subsystem in unclassified Bacteroides (metagenomic species pangenome msp_1842) (part 2 of 2)
Subsystem of Gut microbiome atlas model msp_1842, a genome-scale metabolic model of unclassified Bacteroides (metagenomic species pangenome msp_1842). It holds 401 reactions.

reaction | equation | compartment | EC | gene rule | PMID
Gal-beta1->3GalNAc-beta1->4Gal-beta1->4Glc-beta1->1'Cer | H2O + GA1 → Galactose + GA2 | cytosol | 3.2.1.23 | - | -
beta-D-Galactosyl-1,4-beta-D-glucosylceramide | H2O + GA2 → N-Acetyl-D-chondrosamine + LacCer | cytosol | 3.2.1.52 | - | -
rxn03548 | trans-3-Chloro-2-propene-1-ol → 2 H+ + 3-Chloroallyl aldehyde | cytosol | 1.1.1.1 | - | -
rxn03549 | cis-3-Chloro-2-propene-1-ol → 2 H+ + 3-Chloroallyl aldehyde | cytosol | 1.1.1.1 | - | -
trans-hexaprenyltranstransferase | Isopentenyldiphosphate + all-trans-Hexaprenyl diphosphate → PPi + all-trans-Heptaprenyl diphosphate | cytosol | 2.5.1.30 | - | -
rxn12008 | Isopentenyldiphosphate + all-trans-Heptaprenyl diphosphate → PPi + Farnesylfarnesylgeraniol | cytosol | 2.5.1.- | - | -
(E)-octaprenyl-diphosphate:isopentenyl-diphosphate | Isopentenyldiphosphate + Farnesylfarnesylgeraniol → PPi + Solanesyl diphosphate | cytosol | 2.5.1.11 | - | -
(E)-nonaprenyl-diphosphate:isopentenyl-diphosphatenonaprenyltranstransferase | Isopentenyldiphosphate + Solanesyl diphosphate → PPi + all trans Decaprenyl diphosphate | cytosol | 2.5.1.- | - | -
di-trans,poly-cis-decaprenyl-diphosphate:isopentenyl-diphosphate | Isopentenyldiphosphate + all trans Decaprenyl diphosphate → PPi + Bactoprenyl diphosphate | cytosol | 2.5.1.31 | - | -
murein polymerizing transglycosylase 2 (three linked units) | Undecaprenyl-diphospho-N-acetylmuramoyl--N-acetylglucosamine-L-ala-D-glu-meso-2-6-diaminopimeloyl-D-ala-D-ala + two linked disacharide pentapeptide murein units (uncrosslinked, middle of chain) ⇌ Bactoprenyl diphosphate + three linked disacharide pentapeptide murein units (uncrosslinked, middle of chain) | cytosol | - | - | -
murein crosslinking transpeptidase 1A:(A2pm->D-ala) (periplasm) | three linked disacharide pentapeptide murein units (uncrosslinked, middle of chain) ⇌ 2 D-Alanine + three disacharide linked murein units (pentapeptide crosslinked tetrapeptide (A2pm->D-ala) tetrapeptide corsslinked tetrapeptide (A2pm->D-ala)) (middle of chain) | cytosol | - | - | -
murein D,D-carboxypeptidase (murein5px4p) (periplasm) | H2O + two disacharide linked murein units, pentapeptide crosslinked tetrapeptide (A2pm->D-ala) (middle of chain) ⇌ D-Alanine + two disacharide linked murein units, tetrapeptide corsslinked tetrapeptide (A2pm->D-ala) (middle of chain) | cytosol | 3.4.16.4 | - | -
murein D,D-carboxypeptidase (murein5px4px4p) (periplasm) | H2O + three disacharide linked murein units (pentapeptide crosslinked tetrapeptide (A2pm->D-ala) tetrapeptide corsslinked tetrapeptide (A2pm->D-ala)) (middle of chain) ⇌ D-Alanine + three disacharide linked murein units (tetrapeptide crosslinked tetrapeptide (A2pm->D-ala) & tetrapeptide corsslinked tetrapeptide (A2pm->D-ala)) (middle of chain) | cytosol | 3.4.16.4 | - | -
murein D,D-carboxypeptidase (murein5p5p) (periplasm) | H2O + two linked disacharide pentapeptide murein units (uncrosslinked, middle of chain) ⇌ D-Alanine + two linked disacharide pentapeptide and tetrapeptide murein units (uncrosslinked, middle of chain) | cytosol | 3.4.16.4 | - | -
murein D,D-carboxypeptidase (murein5p4p) (periplasm) | H2O + two linked disacharide pentapeptide and tetrapeptide murein units (uncrosslinked, middle of chain) ⇌ D-Alanine + two linked disacharide tetrapeptide murein units (uncrosslinked, middle of chain) | cytosol | 3.4.16.4 | - | -
murein D,D-carboxypeptidase (murein5p3p) (periplasm) | H2O + two linked disacharide pentapeptide and tripeptide murein units (uncrosslinked, middle of chain) ⇌ D-Alanine + two linked disacharide tetrapeptide and tripeptide murein units (uncrosslinked, middle of chain) | cytosol | 3.4.16.4 | - | -
murein L,D-carboxypeptidase (murein4p4p) (periplasm) | H2O + two linked disacharide tetrapeptide murein units (uncrosslinked, middle of chain) ⇌ D-Alanine + two linked disacharide tetrapeptide and tripeptide murein units (uncrosslinked, middle of chain) | cytosol | 3.4.17.13 | - | -
murein L,D-carboxypeptidase (murein4p3p) (periplasm) | H2O + two linked disacharide tetrapeptide and tripeptide murein units (uncrosslinked, middle of chain) ⇌ D-Alanine + two linked disacharide tripeptide murein units (uncrosslinked, middle of chain) | cytosol | 3.4.17.13 | - | -
D-alanine-poly(phosphoribitol) ligase | 45 ATP + 45 D-Alanine + Prenol-45n teichoic acid → 45 PPi + 45 AMP + Prenol-45n teichoic acid-alanine substituted | cytosol | 6.1.1.13 | - | -
murein D,D-endopeptidase (murein5px4p) (periplasm) | H2O + two disacharide linked murein units, pentapeptide crosslinked tetrapeptide (A2pm->D-ala) (middle of chain) ⇌ two linked disacharide pentapeptide and tetrapeptide murein units (uncrosslinked, middle of chain) | cytosol | - | - | -
UDPMurAc(oyl-L-Ala-D-gamma-Glu-L-Lys-D-Ala-D-Ala):undecaprenyl- | Undecaprenylphosphate + UDP-N-acetylmuramoyl-L-alanyl-D-glutamyl-L-lysyl-D-alanyl-D-alanine ⇌ UMP + N-acetylmuramoyl-L-alanyl-D-glutamyl-L-lysyl-D-alanyl-D-alanine-diphosphoundecaprenol | cytosol | 2.7.8.13 | - | -
UDP-N-acetylglucosamine-N-acetylmuramyl-(pentapeptide)pyrophosphoryl-undecaprenol N-acetylglucosamine transferase | UDP-N-acetylglucosamine + N-acetylmuramoyl-L-alanyl-D-glutamyl-L-lysyl-D-alanyl-D-alanine-diphosphoundecaprenol ⇌ UDP + Undecaprenyl-diphospho-N-acetylmuramoyl-(N-acetylglucosamine)-L-alanyl-D-glutamyl-L-lysyl-D-alanyl-D-alanine | cytosol | 2.4.1.227 | - | -
Undecaprenyl-diphospho-N-acetylmuramoyl-(N-acetylglucosamine)- | ATP + NH3 + Undecaprenyl-diphospho-N-acetylmuramoyl-(N-acetylglucosamine)-L-alanyl-D-glutamyl-L-lysyl-D-alanyl-D-alanine → ADP + Phosphate + H+ + Undecaprenyl-diphospho-N-acetylmuramoyl-(N-acetylglucosamine)-L-alanyl-D-glutaminyl-L-lysyl-D-alanyl-D-alanine | cytosol | 6.3.1.2 | - | -
rxn04866 | NADPH + H+ + GDP-4-keto-6-L-deoxygalactose → NADP + GDP-L-fucose | cytosol | 1.1.1.271 | - | -
CoA:NADP+ oxidoreductase | NADPH + H+ + CoA-disulfide → NADP + 2 CoA | cytosol | 1.8.1.14 | - | -
5'-ribonucleotide phosphohydrolase | H2O + 5'-Ribonucleotide → Phosphate + H+ + Ribonucleoside | cytosol | 3.1.3.5 | - | -
FACOAL140(ISO) | ATP + CoA + H+ + fa1 → PPi + AMP + fa1coa | cytosol | 6.2.1.3 | - | -
FACOAL150(anteiso) | ATP + CoA + H+ + fa4 → PPi + AMP + fa4coa | cytosol | 6.2.1.3 | - | -
FACOAL150(ISO) | ATP + CoA + H+ + fa3 → PPi + AMP + fa3coa | cytosol | 6.2.1.3 | - | -
FACOAL160(ISO) | ATP + CoA + H+ + fa6 → PPi + AMP + fa6coa | cytosol | 6.2.1.3 | - | -
FACOAL170(anteiso) | ATP + CoA + H+ + fa12 → PPi + AMP + fa12coa | cytosol | 6.2.1.3 | - | -
FACOAL170(ISO) | ATP + CoA + H+ + fa11 → PPi + AMP + fa11coa | cytosol | 6.2.1.3 | - | -
rxn05778 | NADH + NH3 + 2-Oxo acid → H2O + NAD + alpha-Amino acid | cytosol | 1.4.1.1, 1.4.1.2, 1.4.1.3, 1.4.1.4, 1.4.1.5, 1.4.1.7, 1.4.1.8, 1.4.1.9, 1.4.1.10, 1.4.1.12, 1.4.1.15, 1.4.1.19, 1.4.1.20 | - | -
rxn05779 | NADPH + NH3 + 2-Oxo acid → H2O + NADP + alpha-Amino acid | cytosol | 1.4.1.1, 1.4.1.2, 1.4.1.3, 1.4.1.4, 1.4.1.5, 1.4.1.7, 1.4.1.8, 1.4.1.9, 1.4.1.10, 1.4.1.12, 1.4.1.15, 1.4.1.19, 1.4.1.20 | - | -
3-Acylpyruvate acylhydrolase | H2O + 3-Acylpyruvate → Pyruvate + Carboxylic acid + H+ | cytosol | 3.7.1.5 | - | -
Secondary_alcohol:NAD+ oxidoreductase | NADH + H+ + Ketone → NAD + Secondary alcohol | cytosol | 1.1.1.1 | - | -
Orthophosphoric-monoester phosphohydrolase (alkaline optimum) | H2O + Phosphate monoester → Phosphate + Alcohol + H+ | cytosol | 3.1.3.1, 3.1.3.2 | - | -
acyl-[acyl-carrier-protein]:NAD+ oxidoreductase | NADH + H+ + trans-2,3-Dehydroacyl-[acyl-carrier protein] → NAD + Acyl-[acyl-carrier protein] | cytosol | 1.3.1.9 | - | -
Acyl-[acyl-carrier protein]:NADP+ oxidoreductase (A-specific) | NADPH + H+ + trans-2,3-Dehydroacyl-[acyl-carrier protein] → NADP + Acyl-[acyl-carrier protein] | cytosol | 1.3.1.10, 1.3.1.39 | - | -
NADH:ubiquinone oxidoreductase | NADH + H+ + Q → NAD + QH2 | cytosol | 1.6.5.3 | - | -
Protein-tyrosine-phosphate phosphohydrolase | H2O + Protein tyrosine phosphate → Phosphate + H+ + Protein tyrosine | cytosol | 3.1.3.48 | - | -
UDP-N-acetyl-D-glucosamine:phosphatidylinositol | UDP-N-acetylglucosamine + 1-Phosphatidyl-myo-inositol ⇌ UDP + N-Acetyl-D-glucosaminylphosphatidylinositol | cytosol | 2.4.1.198 | - | -
UDPgalactose:beta-D-galactosyl-1,4-N-acetyl-D-glucosaminide | UDP-galactose + beta-D-Galactosyl-1,4-N-acetyl-D-glucosaminyl-R ⇌ UDP + alpha-D-Galactosyl-1,3-beta-D-galactosyl-1,4-N-acetyl-D- glucosaminyl-R | cytosol | 2.4.1.87 | - | -
rxn06285 | S-Adenosyl-L-methionine + DNA adenine → S-Adenosyl-homocysteine + H+ + DNA 6-methylaminopurine | cytosol | 2.1.1.72 | - | -
tRNA-uridine uracilmutase | tRNA uridine → tRNA pseudouridine | cytosol | 5.4.99.12 | - | -
alpha-L-fucoside fucohydrolase | H2O + alpha-L-Fucoside → Alcohol + L-Fucose | cytosol | 3.2.1.51 | - | -
(3R)-3-Hydroxyacyl-CoA hydro-lyase | (R)-3-Hydroxyacyl-CoA ⇌ H2O + cis-2,3-Dehydroacyl-CoA | cytosol | 4.2.1.17 | - | -
ADP-D-ribosyl-[dinitrogen reductase] ADPribosylhydrolase | H2O + ADP-D-ribosyl-[dinitrogen reductase] ⇌ ADP-D-ribose + [Dinitrogen reductase] | cytosol | 3.2.2.24 | - | -
tRNA-guanine:queuine tRNA-ribosyltransferase | Base Q + tRNA guanine → H+ + Guanine + tRNA queuine | cytosol | 2.4.2.29 | - | -
(S)-2-haloacid halidohydrolase | H2O + (S)-2-Haloacid ⇌ 2 H+ + Halide + (R)-2-Hydroxyacid | cytosol | 3.8.1.2, 3.8.1.10 | - | -
NADH:protein-disulfide oxidoreductase | NAD + Protein dithiol → NADH + H+ + Protein disulfide | cytosol | 1.8.1.8 | - | -
NADPH:protein-disulfide oxidoreductase | NADP + Protein dithiol ⇌ NADPH + H+ + Protein disulfide | cytosol | 1.8.1.8 | - | -
S-(2-Hydroxyacyl)glutathione hydrolase | H2O + S-(2-Hydroxyacyl)glutathione → GSH + 2-Hydroxy carboxylate | cytosol | 3.1.2.6 | - | -
arsenate reductase | 2 GSH + 2 H+ + Arsenate ⇌ H2O + Oxidized glutathione + Arsenite | cytosol | 1.20.4.1 | - | -
Aminoacyl-tRNA aminoacylhydrolase | H2O + N-Substituted aminoacyl-tRNA → H+ + tRNA + N-Substituted amino acid | cytosol | 3.1.1.29 | - | -
biotin-carboxyl-carrier-protein:carbon-dioxide ligase (ADP-forming) | ATP + H2CO3 + Holo-[carboxylase] ⇌ ADP + Phosphate + H+ + Carboxybiotin-carboxyl-carrier protein | cytosol | 6.3.4.14 | - | -
Biotin:apo-[acetyl-CoA:carbondioxide ligase (ADP-forming)] ligase | ATP + H+ + BIOT + Apo-[acetyl-CoA carboxylase] → PPi + AMP + Holo-[acetyl-CoA carboxylase] | cytosol | 6.3.4.15 | - | -
D-Galactosyl-N-acetyl-D-galactosaminyl-(N-acetylneuraminyl)-D- | H2O + GM1 → Galactose + GM2 | cytosol | 3.2.1.23 | - | -
Formate acetyltransferase-glycine | S-Adenosyl-L-methionine + Dihydroflavodoxin + [Formate C-acetyltransferase]-glycine ⇌ L-Methionine + 5'-Deoxyadenosine + Flavodoxin semiquinone + [Formate C-acetyltransferase]-glycin-2-yl radical | cytosol | 1.97.1.4 | - | -
L-methionine:thioredoxin-disulfide S-oxidoreductase | H2O + L-Methionine + trdox ⇌ trdrd + L-Methionine (S)-S-oxide | cytosol | 1.8.4.11, 1.8.4.13 | - | -
cysteine synthase (Thiosulfate) | H2S2O3 + O-Acetyl-L-serine + trdrd → Acetate + Sulfite + L-Cysteine + trdox | cytosol | 4.2.99.8, 2.5.1.47, 2.5.1.49 | - | -
peptide-L-methionine:thioredoxin-disulfide S-oxidoreductase | H2O + trdox + Peptide-L-methionine ⇌ trdrd + Peptide-L-methionine (S)-S-oxide | cytosol | 1.8.4.11 | - | -
2'-Deoxyribonucleoside diphosphate:oxidized-thioredoxin | trdrd + Ribonucleoside diphosphate → H2O + 2'-Deoxyribonucleoside diphosphate + trdox | cytosol | 1.17.4.1 | - | -
peptide-methionine:thioredoxin-disulfide S-oxidoreductase | H2O + trdox + Peptide-L-methionine ⇌ trdrd + Peptide-L-methionine (R)-S-oxide | cytosol | 1.8.4.12 | - | -
2'-Deoxyribonucleoside triphosphate:oxydized-thioredoxin | Ribonucleoside triphosphate + trdrd → H2O + 2'-Deoxyribonucleoside triphosphate + trdox | cytosol | 1.17.4.2 | - | -
Cyanoglycoside glucohydrolase | H2O + Cyanoglycoside → D-Glucose + Cyanohydrin | cytosol | 3.2.1.21 | - | -
rxn06889 | cis-3-Chloro-2-propene-1-ol → 2 H+ + cis-3-Chloroallyl aldehyde | cytosol | 1.1.1.1 | - | -
Formyl-L-methionyl peptide amidohydrolase | H2O + Formyl-L-methionyl peptide ⇌ Formate + H+ + Methionyl peptide | cytosol | 3.5.1.88 | - | -
rubredoxin:superoxide oxidoreductase | 2 H+ + O2- + Reduced rubredoxin ⇌ H2O2 + Oxidized rubredoxin | cytosol | 1.15.1.2 | - | -
rxn07056 | H2O + Amide → NH3 + Carboxylic acid | cytosol | 3.5.1.1, 3.5.1.2, 3.5.1.3, 3.5.1.4, 3.5.1.5, 3.5.1.6, 3.5.1.12, 3.5.1.19, 3.5.1.20, 3.5.1.29, 3.5.1.30, 3.5.1.35, 3.5.1.38, 3.5.1.42, 3.5.1.43, 3.5.1.44 | - | -
rxn07059 | NH3 + Amide → H2O + H+ + Amidines | cytosol | 3.5.3.5, 3.5.3.6, 3.5.3.9, 3.5.3.12, 3.5.3.13 | - | -
myo-inositol-hexakisphosphate 5-phosphohydrolase | H2O + Phytate → Phosphate + H+ + myo-Inositol 1,2,3,4,6-pentakisphosphate | cytosol | 3.1.3.62, 3.1.3.72 | - | -
myo-inositol-hexakisphosphate 5-phosphohydrolase | H2O + Phytate → Phosphate + H+ + myo-Inositol pentakisphosphate | cytosol | 3.1.3.62 | - | -
protein N6-(octanoyl)lysine:sulfur sulfurtransferase | 2 S-Adenosyl-L-methionine + 2 H2S + Protein N6-(octanoyl)lysine → 2 L-Methionine + 2 5'-Deoxyadenosine + Protein N6-(lipoyl)lysine | cytosol | 2.8.1.8 | - | -
3-oxoacyl-[acyl-carrier-protein] reductase (n-C12:1) | NADPH + H+ + 3-oxo-cis-dodec-5-enoyl-[acyl-carrier protein] → NADP + (R)-3-hydroxy-cis-dodec-5-enoyl-[acyl-carrier protein] | cytosol | 1.1.1.100 | - | -
3-oxoacyl-[acyl-carrier-protein] reductase (n-C14:1) | NADPH + H+ + 3-oxo-cis-myristol-7-eoyl-[acyl-carrier protein] → NADP + (R)-3-hydroxy-cis-myristol-7-eoyl-[acyl-carrier protein] | cytosol | 1.1.1.100 | - | -
3-oxoacyl-[acyl-carrier-protein] reductase (n-C16:1) | NADPH + H+ + 3-oxo-cis-palm-9-eoyl-[acyl-carrier protein] → NADP + (R)-3-hydroxy-cis-palm-9-eoyl-[acyl-carrier protein] | cytosol | 1.1.1.100 | - | -
3-oxoacyl-[acyl-carrier-protein] reductase (n-C18:0) | NADPH + H+ + 3-Oxooctadecanoyl-[acyl-carrier protein] → NADP + R-3-Hydroxyoctadecanoyl-acyl-carrierprotein- | cytosol | 1.1.1.100 | - | -
3-oxoacyl-[acyl-carrier-protein] reductase (n-C18:1) | NADPH + H+ + 3-oxo-cis-vacc-11-enoyl-[acyl-carrier protein] → NADP + (R)-3-hydroxy-cis-vacc-11-enoyl-[acyl-carrier protein] | cytosol | 1.1.1.100 | - | -
3-oxoacyl-[acyl-carrier-protein] reductase (n-C4:0) | NADPH + H+ + Acetoacetyl-ACP → NADP + (R)-3-Hydroxyacyl-[acyl-carrier protein] | cytosol | 1.1.1.100 | - | -
diacylglycerol kinase (n-C12:0) | ATP + 1,2-Diacyl-sn-glycerol didodecanoyl → ADP + 1,2-didodecanoyl-sn-glycerol 3-phosphate | cytosol | 2.7.1.107 | - | -
diacylglycerol kinase (n-C14:0) | ATP + 1,2-Diacyl-sn-glycerol ditetradecanoyl → ADP + 1,2-ditetradecanoyl-sn-glycerol 3-phosphate | cytosol | 2.7.1.107 | - | -
diacylglycerol kinase (n-C14:1) | ATP + 1,2-Diacyl-sn-glycerol ditetradec-7-enoyl → ADP + 1,2-ditetradec-7-enoyl-sn-glycerol 3-phosphate | cytosol | 2.7.1.107 | - | -
diacylglycerol kinase (n-C16:0) | ATP + 1,2-Diacyl-sn-glycerol dihexadecanoyl → ADP + 1,2-dihexadecanoyl-sn-glycerol 3-phosphate | cytosol | 2.7.1.107 | - | -
diacylglycerol kinase (n-C16:1) | ATP + 1,2-Diacyl-sn-glycerol dihexadec-9-enoyl → ADP + 1,2-dihexadec-9-enoyl-sn-glycerol 3-phosphate | cytosol | 2.7.1.107 | - | -
diacylglycerol kinase (n-C18:0) | ATP + 1,2-Diacyl-sn-glycerol dioctadecanoyl → ADP + 1,2-dioctadecanoyl-sn-glycerol 3-phosphate | cytosol | 2.7.1.107 | - | -
diacylglycerol kinase (n-C18:1) | ATP + 1,2-Diacyl-sn-glycerol dioctadec-11-enoyl → ADP + 1,2-dioctadec-11-enoyl-sn-glycerol 3-phosphate | cytosol | 2.7.1.107 | - | -
enoyl-[acyl-carrier-protein] reductase (NADH) (n-C12:1) | NADH + H+ + trans-3-cis-5-dodecenoyl-[acyl-carrier protein] → NAD + cis-dodec-5-enoyl-[acyl-carrier protein] | cytosol | 1.3.1.9 | - | -
enoyl-[acyl-carrier-protein] reductase (NADPH) (n-C12:1) | NADPH + H+ + trans-3-cis-5-dodecenoyl-[acyl-carrier protein] → NADP + cis-dodec-5-enoyl-[acyl-carrier protein] | cytosol | 1.3.1.10 | - | -
enoyl-[acyl-carrier-protein] reductase (NADH) (n-C14:1) | NADH + H+ + trans-3-cis-7-myristoleoyl-[acyl-carrier protein] → NAD + Tetradecenoyl-ACP | cytosol | 1.3.1.9 | - | -
fatty-acyl-ACP hydrolase | H2O + Tetradecenoyl-ACP → H+ + ACP + tetradecenoate | cytosol | 3.1.2.14 | - | -
fatty-acid-CoA ligase (tetradecenoate transport via vectoral Co-A coupling) | ATP + CoA + H+ + tetradecenoate → PPi + AMP + Tetradecenoyl-CoA | cytosol | 6.2.1.3 | - | -
enoyl-[acyl-carrier-protein] reductase (NADPH) (n-C14:1) | NADPH + H+ + trans-3-cis-7-myristoleoyl-[acyl-carrier protein] → NADP + Tetradecenoyl-ACP | cytosol | 1.3.1.10 | - | -
enoyl-[acyl-carrier-protein] reductase (NADH) (n-C16:1) | NADH + H+ + trans-3-cis-9-palmitoleoyl-[acyl-carrier protein] → NAD + Hexadecenoyl-ACP | cytosol | 1.3.1.9 | - | -
fatty-acyl-ACP hydrolase | H2O + Hexadecenoyl-ACP → H+ + ACP + hexadecenoate | cytosol | 3.1.2.14 | - | -
fatty-acid-CoA ligase (hexadecenoate transport via vectoral Co-A coupling) | ATP + CoA + H+ + hexadecenoate → PPi + AMP + Hexadecenoyl-CoA | cytosol | 6.2.1.3 | - | -
enoyl-[acyl-carrier-protein] reductase (NADPH) (n-C16:1) | NADPH + H+ + trans-3-cis-9-palmitoleoyl-[acyl-carrier protein] → NADP + Hexadecenoyl-ACP | cytosol | 1.3.1.10 | - | -
enoyl-[acyl-carrier-protein] reductase (NADH) (n-C18:0) | NADH + H+ + trans-octadec-2-enoyl-[acyl-carrier protein] → NAD + Octadecanoyl-ACP | cytosol | 1.3.1.9 | - | -
enoyl-[acyl-carrier-protein] reductase (NADPH) (n-C18:0) | NADPH + H+ + trans-octadec-2-enoyl-[acyl-carrier protein] → NADP + Octadecanoyl-ACP | cytosol | 1.3.1.10 | - | -
enoyl-[acyl-carrier-protein] reductase (NADH) (n-C18:1) | NADH + H+ + trans-3-cis-11-vacceoyl-[acyl-carrier protein] → NAD + Octadecenoyl-ACP | cytosol | 1.3.1.9 | - | -
fatty-acyl-ACP hydrolase | H2O + Octadecenoyl-ACP → H+ + ACP + octadecenoate | cytosol | 3.1.2.14 | - | -
fatty-acid-CoA ligase (octadecenoate transport via vectoral Co-A coupling) | ATP + CoA + H+ + octadecenoate → PPi + AMP + Octadecenoyl-CoA | cytosol | 6.2.1.3 | - | -
enoyl-[acyl-carrier-protein] reductase (NADPH) (n-C18:1) | NADPH + H+ + trans-3-cis-11-vacceoyl-[acyl-carrier protein] → NADP + Octadecenoyl-ACP | cytosol | 1.3.1.10 | - | -
3-hydroxyacyl-CoA dehydratase (3-hydroxyoctadecanoyl-CoA) | H2O + (2E)-Octadecenoyl-CoA → (S)-3-Hydroxyoctadecanoyl-CoA | cytosol | 4.2.1.17 | - | -
fatty-acid-CoA ligase (decanoate transport via vectoral Co-A coupling) | ATP + CoA + H+ + Decanoate → PPi + AMP + Decanoyl-CoA | cytosol | 6.2.1.3 | - | -
fatty-acid-CoA ligase (dodecanoate transport via vectoral Co-A coupling) | ATP + CoA + H+ + ddca → PPi + AMP + Lauroyl-CoA | cytosol | 6.2.1.3 | - | -
fatty-acid-CoA ligase (octadecanoate transport via vectoral Co-A coupling) | ATP + CoA + H+ + ocdca → PPi + AMP + strcoa | cytosol | 6.2.1.3 | - | -
fatty-acid-CoA ligase (hexanoate transport via vectoral Co-A coupling) | ATP + CoA + H+ + Hexanoate → PPi + AMP + Hexanoyl-CoA | cytosol | 6.2.1.3 | - | -
fatty-acid-CoA ligase (octanoate transport via vectoral Co-A coupling) | ATP + CoA + H+ + octanoate → PPi + AMP + Octanoyl-CoA | cytosol | 6.2.1.3 | - | -
Glycerophosphodiester phosphodiesterase (Glycerophosphoserine) | H2O + Glycerophosphoserine → L-Serine + Glycerol-3-phosphate | cytosol | 3.1.4.46 | - | -
Phosphatidylserine syntase (Ecoli) | L-Serine + CDP-diacylglycerol → CMP + phosphatidylserine (Ecoli) | cytosol | 2.7.8.8 | - | -
Phosphatidylserine decarboxylase (Ecoli) | H+ + phosphatidylserine (Ecoli) → CO2 + Phosphatidylethanolamine (Ecoli) | cytosol | 4.1.1.65 | - | -
Glycerophosphodiester phosphodiesterase (Glycerophosphoglycerol) | H2O + Glycerophosphoglycerol → Glycerol-3-phosphate + Glycerol | cytosol | 3.1.4.46 | - | -
heptosyltransferase IV (LPS core synthesis) | ADP-L-glycero-D-manno-heptose + glucosyl-glucosyl-galactosyl-glucosyl-inner core oligosaccharide lipid A ⇌ ADP + core oligosaccharide lipid A | cytosol | 2.4.1.56 | - | -
3-ketoacyl-CoA thiolase | CoA + 3-Oxostearoyl-CoA → Acetyl-CoA + Palmitoyl-CoA | cytosol | 2.3.1.16 | - | -
Lysyl-tRNA synthetase | ATP + L-Lysine + H+ + tRNA(Lys) → PPi + AMP + L-Lysine-tRNA (Lys) | cytosol | 6.1.1.6 | - | -
murein L,D-carboxypeptidase (murein5px4p) (periplasm) | H2O + two disacharide linked murein units, pentapeptide crosslinked tetrapeptide (A2pm->D-ala) (middle of chain) ⇌ Ala-Ala + two disacharide linked murein units, tripeptide crosslinked tetrapeptide (A2pm->D-ala) (middle of chain) | cytosol | 3.4.17.13 | - | -
murein L,D-carboxypeptidase (murein5p5p) (periplasm) | H2O + two linked disacharide pentapeptide murein units (uncrosslinked, middle of chain) ⇌ Ala-Ala + two linked disacharide pentapeptide and tripeptide murein units (uncrosslinked, middle of chain) | cytosol | 3.4.17.13 | - | -
murein L,D-carboxypeptidase (murein5px3p) (periplasm) | H2O + two disacharide linked murein units, pentapeptide corsslinked tripeptide (A2pm->A2pm) (middle of chain) ⇌ Ala-Ala + two disacharide linked murein units, tripeptide crosslinked tripeptide (A2pm->A2pm) (middle of chain) | cytosol | 3.4.17.13 | - | -
5'-nucleotidase (dIMP) | H2O + dIMP → Phosphate + H+ + Deoxyinosine | cytosol | 3.1.3.5 | - | -
Nucleoside triphosphate tripolyhydrolase | H2O + GTP → H+ + Guanosine + Triphosphate | cytosol | 3.1.5.1 | - | -
Sulfate adenyltransferase | H2O + ATP + GTP + Sulfate → Phosphate + PPi + GDP + APS | cytosol | 2.7.7.4 | - | -
UDP-N-acetyl-D-galactosamine pyrophosphohydrolase (periplasm) | H2O + UDP-N-acetyl-D-galactosamine → UMP + N-Acetyl-D-galactosamine 1-phosphate | cytosol | 3.6.1.45 | - | -
N-acetyl-D-galactosamine 1-phosphatase (periplasm) | H2O + N-Acetyl-D-galactosamine 1-phosphate → Phosphate + H+ + N-Acetyl-D-chondrosamine | cytosol | 3.1.3.10 | - | -
UDP-N-acetyl-D-glucosamine pyrophosphohydrolase (periplasm) | H2O + UDP-N-acetylglucosamine → UMP + N-Acetyl-D-glucosamine1-phosphate | cytosol | 3.6.1.45 | - | -
N-acetyl-D-glucosamine 1-phosphatase (periplasm) | H2O + N-Acetyl-D-glucosamine1-phosphate → Phosphate + H+ + N-Acetyl-D-glucosamine | cytosol | 3.1.3.10 | - | -
UDPgalactose pyrophosphohydrolase | H2O + UDP-galactose → UMP + D-Galactose 1-phosphate | cytosol | 3.6.1.45 | - | -
D-galactose 1-phosphatase | H2O + D-Galactose 1-phosphate → Phosphate + H+ + Galactose | cytosol | 3.1.3.10 | - | -
UDP-D-glucuronate pyrophosphohydrolase (periplasm) | H2O + UDPglucuronate → UMP + D-Glucuronate 1-phosphate | cytosol | 3.6.1.45 | - | -
1,4-alpha-glucan branching enzyme | Amylose ⇌ Glycogen | cytosol | 2.4.1.18 | - | -
cpd00155 phosphorylase | Phosphate + H+ + Glycogen ⇌ Glucose-1-phosphate + glycogen(n-1) | cytosol | 2.4.1.1 | - | -
glycogen phosphorylase | Phosphate + H+ + branching glycogen ⇌ Glucose-1-phosphate + glycogen(n-1)branch | cytosol | 2.4.1.1 | - | -
glycogen synthase (ADPGlc) | ADPglucose + glycogen(n-1) ⇌ ADP + Glycogen | cytosol | 2.4.1.21 | - | -
1,4-alpha-glucan branching enzyme (glycogen -> bglycogen) | Glycogen ⇌ branching glycogen | cytosol | 2.4.1.18 | - | -
glycogen synthase (UDPGlc) | UDP-glucose + glycogen(n-1) ⇌ UDP + Glycogen | cytosol | 2.4.1.11 | - | -
glutamate-5-semialdehyde dehydrogenase | NADH + L-Glutamyl 5-phosphate ⇌ NAD + Phosphate + L-Glutamate5-semialdehyde | cytosol | 1.2.1.41 | - | -
fatty-acid--CoA ligase (n-C26:0), peroxisomal | ATP + CoA + H+ + hexacosanoate → PPi + AMP + Hexacosanoyl-CoA | cytosol | 6.2.1.3 | - | -
fatty-acid--CoA ligase (n-C24:0), peroxisomal | ATP + CoA + H+ + tetracosanoate → PPi + AMP + Lignoceroyl-CoA | cytosol | 6.2.1.3 | - | -
fatty-acyl-ACP hydrolase | H2O + Octadecynoyl-ACP → H+ + ACP + octadecynoate | cytosol | 3.1.2.14 | - | -
fatty-acid--CoA ligase (octadecynoate) | ATP + CoA + H+ + octadecynoate → PPi + AMP + Octadecynoyl-CoA | cytosol | 6.2.1.3 | - | -
3-hydroxyacyl-CoA dehydratase (3-hydroxyhexacosyl-CoA), peroxisomal | H2O + trans-Hexacos-2-enoyl-CoA ⇌ (S)-3-Hydroxyhexacosyl-CoA | cytosol | 4.2.1.17 | - | -
acetyl-CoA acyltransferase (tetracosanoyl-CoA), peroxisomal | CoA + 3-Oxohexacosyl-CoA → Acetyl-CoA + Lignoceroyl-CoA | cytosol | 2.3.1.16 | - | -
Glycolipid 1,3-alpha-D-mannosyltransferase, Golgi apparatus | GDP-mannose + Man-beta1->4GlcNAc-beta1->4GlcNAc-PP-Dol ⇌ GDP + alpha-D-mannosyl-beta-D-mannosyl-diacylchitobiosyldiphosphodolichol | cytosol | 2.4.1.132 | - | -
4-amino-5-hydroxymethyl-2-methylpyrimidine synthetase | AIR → Phosphate + Glycolaldehyde + Toxopyrimidine | cytosol | - | - | -
cytosine 5-methyltransferase | S-Adenosyl-L-methionine + Cytosine → S-Adenosyl-homocysteine + H+ + 5-Methylcytosine | cytosol | 2.1.1.37 | - | -
alpha-amylase | Starch ⇌ Dextrin | cytosol | 3.2.1.1 | - | -
alpha-N-arabinofuranosidase | 2 H2O + Arabinan ⇌ 3 L-Arabinose | cytosol | 3.2.1.55 | - | -
xylan 1,4-beta-xylosidase | H2O + 1,4-beta-D-Xylan ⇌ Xylose | cytosol | 3.2.1.37 | - | -
fatty-acid--CoA ligase (Iso-C16:1) | ATP + CoA + Fatty acid (Iso-C16:1) → PPi + AMP + Iso-C16:1 CoA | cytosol | 6.2.1.3 | - | -
fatty-acid--CoA ligase (anteiso-C17:1) | ATP + CoA + Fatty acid (Anteiso-C17:1) → PPi + AMP + Anteiso-C17:1 CoA | cytosol | 6.2.1.3 | - | -
fatty-acid--CoA ligase (Iso-C17:1) | ATP + CoA + Fatty acid (Iso-C17:1) → PPi + AMP + Iso-C17:1 CoA | cytosol | 6.2.1.3 | - | -
dCMP deaminase (CMP) | H2O + CMP + H+ → NH3 + UMP | cytosol | 3.5.4.12 | - | -
NAD kinase (GTP) | NAD + GTP → NADP + GDP | cytosol | 2.7.1.23 | - | -
NAD kinase (dGTP) | NAD + dGTP → NADP + dGDP | cytosol | 2.7.1.23 | - | -
NAD kinase (dTTP) | NAD + TTP → NADP + dTDP | cytosol | 2.7.1.23 | - | -
cob(I)alamin adenosyltransferase | H2O + ATP + Cbl ⇌ Phosphate + PPi + Calomide | cytosol | 2.5.1.17 | - | -
Phosphatidylglycerol phosphate phosphatase (Ecoli) | H2O + Phosphatidylglycerophosphate → Phosphate + H+ + Phospatidylglycerol (Ecoli) | cytosol | 3.1.3.27 | - | -
CDP-glycerol:poly(glycerophosphate) glycerophosphotransferase | 45 CDPglycerol + N-Acetyl-beta-D-mannosaminyl-1,4-N-acetyl-D- glucosaminyldiphosphoundecaprenol → 45 CMP + Prenol-45n teichoic acid | cytosol | 2.7.8.12 | - | -
isoheptadecanoyl-phosphatidylserine decarboxylase | CO2 + Diisoheptadecanoylphosphatidylethanolamine → 2 H+ + Diisoheptadecanoylphosphatidylserine | cytosol | 4.1.1.65 | - | -
anteisoheptadecanoyl-phosphatidylserine decarboxylase | CO2 + Dianteisoheptadecanoylphosphatidylethanolamine → 2 H+ + Dianteisoheptadecanoylphosphatidylserine | cytosol | 4.1.1.65 | - | -
isotetradecanoyl-phosphatidylserine decarboxylase | CO2 + Diisotetradecanoylphosphatidylethanolamine → 2 H+ + Diisotetradecanoylphosphatidylserine | cytosol | 4.1.1.65 | - | -
isopentadecanoyl-phosphatidylserine decarboxylase | CO2 + Diisopentadecanoylphosphatidylethanolamine → 2 H+ + Diisopentadecanoylphosphatidylserine | cytosol | 4.1.1.65 | - | -
anteisopentadecanoyl-phosphatidylserine decarboxylase | CO2 + Dianteisopentadecanoylphosphatidylethanolamine → 2 H+ + Dianteisopentadecanoylphosphatidylserine | cytosol | 4.1.1.65 | - | -
isohexadecanoyl-phosphatidylserine decarboxylase | CO2 + Diisohexadecanoylphosphatidylethanolamine → 2 H+ + Diisohexadecanoylphosphatidylserine | cytosol | 4.1.1.65 | - | -
isoheptadecanoyl-Diacylglycerol kinase | ATP + 1,2-Diisoheptadecanoyl-sn-glycerol → ADP + 1,2-diisoheptadecanoyl-sn-glycerol 3-phosphate | cytosol | 2.7.1.107 | - | -
anteisoheptadecanoyl-Diacylglycerol kinase | ATP + 1,2-Dianteisoheptadecanoyl-sn-glycerol → ADP + 1,2-dianteisoheptadecanoyl-sn-glycerol 3-phosphate | cytosol | 2.7.1.107 | - | -
isotetradecanoyl-Diacylglycerol kinase | ATP + 1,2-Diisotetradecanoyl-sn-glycerol → ADP + 1,2-diisotetradecanoyl-sn-glycerol 3-phosphate | cytosol | 2.7.1.107 | - | -
isopentadecanoyl-Diacylglycerol kinase | ATP + 1,2-Diisopentadecanoyl-sn-glycerol → ADP + 1,2-diisopentadecanoyl-sn-glycerol 3-phosphate | cytosol | 2.7.1.107 | - | -
anteisopentadecanoyl-Diacylglycerol kinase | ATP + 1,2-Dianteisopentadecanoyl-sn-glycerol → ADP + 1,2-dianteisopentadecanoyl-sn-glycerol 3-phosphate | cytosol | 2.7.1.107 | - | -
isohexadecanoyl-Diacylglycerol kinase | ATP + 1,2-Diisohexadecanoyl-sn-glycerol → ADP + 1,2-diisohexadecanoyl-sn-glycerol 3-phosphate | cytosol | 2.7.1.107 | - | -
palmitoyl-lipoteichoic acid synthesis (n=24), linked, unsubstituted | 24 CDPglycerol + Diglucosyl-1,2 dipalmitoylglycerol → 24 CMP + Palmitoyllipoteichoic acid (n=24), linked, unsubstituted | cytosol | 2.7.8.12 | - | -
myristoyl-lipoteichoic acid synthesis (n=24), linked, unsubstituted | 24 CDPglycerol + Diglucosyl-1,2 dimyristoylglycerol → 24 CMP + Myristoyllipoteichoic acid (n=24), linked, unsubstituted | cytosol | 2.7.8.12 | - | -
stearoyl-lipoteichoic acid synthesis (n=24), linked, unsubstituted | 24 CDPglycerol + Diglucosyl-1,2 distearoylglycerol → 24 CMP + Stearoyllipoteichoic acid (n=24), linked, unsubstituted | cytosol | 2.7.8.12 | - | -
isoheptadecanoyl-lipoteichoic acid synthesis (n=24), linked, unsubstituted | 24 CDPglycerol + Diglucosyl-1,2 diisoheptadecanoylglycerol → 24 CMP + Isoheptadecanoyllipoteichoic acid (n=24), linked, unsubstituted | cytosol | 2.7.8.12 | - | -
anteisoheptadecanoyl-lipoteichoic acid synthesis (n=24), linked, unsubstituted | 24 CDPglycerol + Diglucosyl-1,2 dianteisoheptadecanoylglycerol → 24 CMP + Anteisoheptadecanoyllipoteichoic acid (n=24), linked, unsubstituted | cytosol | 2.7.8.12 | - | -
isotetradecanoyl-lipoteichoic acid synthesis (n=24), linked, unsubstituted | 24 CDPglycerol + Diglucosyl-1,2 diisotetradecanoylglycerol → 24 CMP + Isotetradecanoyllipoteichoic acid (n=24), linked, unsubstituted | cytosol | 2.7.8.12 | - | -
isopentadecanoyl-lipoteichoic acid synthesis (n=24), linked, unsubstituted | 24 CDPglycerol + Diglucosyl-1,2 diisopentadecanoylglycerol → 24 CMP + Isopentadecanoyllipoteichoic acid (n=24), linked, unsubstituted | cytosol | 2.7.8.12 | - | -
anteisopentadecanoyl-lipoteichoic acid synthesis (n=24), linked, unsubstituted | 24 CDPglycerol + Diglucosyl-1,2 dianteisopentadecanoylglycerol → 24 CMP + Anteisopentadecanoyllipoteichoic acid (n=24), linked, unsubstituted | cytosol | 2.7.8.12 | - | -
isohexadecanoyl-lipoteichoic acid synthesis (n=24), linked, unsubstituted | 24 CDPglycerol + Diglucosyl-1,2 diisohexadecanoylglycerol → 24 CMP + Isohexadecanoyllipoteichoic acid (n=24), linked, unsubstituted | cytosol | 2.7.8.12 | - | -
fatty-acid--CoA ligase (Iso-C14:0) | ATP + CoA + H+ + fa1 → PPi + AMP + Iso-C14:0 CoA | cytosol | 6.2.1.3 | - | -
fatty-acid--CoA ligase (anteiso-C15:0) | ATP + CoA + H+ + fa4 → PPi + AMP + Anteiso-C15:0 CoA | cytosol | 6.2.1.3 | - | -
fatty-acid--CoA ligase (Iso-C15:0) | ATP + CoA + H+ + fa3 → PPi + AMP + Iso-C15:0 CoA | cytosol | 6.2.1.3 | - | -
fatty-acid--CoA ligase (Iso-C16:0) | ATP + CoA + H+ + fa6 → PPi + AMP + Iso-C16:0 CoA | cytosol | 6.2.1.3 | - | -
fatty-acid--CoA ligase (anteiso-C17:0) | ATP + CoA + H+ + fa12 → PPi + AMP + Anteiso-C17:0 CoA | cytosol | 6.2.1.3 | - | -
fatty-acid--CoA ligase (Iso-C17:0) | ATP + CoA + H+ + fa11 → PPi + AMP + Iso-C17:0 CoA | cytosol | 6.2.1.3 | - | -
S-Adenosyl-L-methionine:tRNA (guanine-N1-)-methyltransferase | S-Adenosyl-L-methionine + tRNA guanine → S-Adenosyl-homocysteine + H+ + tRNA containing N1-methylguanine | cytosol | 2.1.1.31 | - | -
S-Adenosyl-L-methionine:tRNA (guanine-N7-)-methyltransferase | S-Adenosyl-L-methionine + tRNA guanine → S-Adenosyl-homocysteine + tRNA containing N7-methylguanine | cytosol | 2.1.1.33 | - | -
S-Adenosyl-L-methionine:tRNA (guanosine-2'-O-)-methyltransferase | S-Adenosyl-L-methionine + tRNA guanine → S-Adenosyl-homocysteine + H+ + tRNA containing 2'-O-methylguanosine | cytosol | 2.1.1.34 | - | -
rxn11599 | H2O + Penicillin G → H+ + Benzylpenicilloic acid | cytosol | 3.5.2.6 | - | -
4-(phosphonooxy)threonine:NAD oxidoreductase | NAD + 4-(Phosphonooxy)-threonine ⇌ NADH + CO2 + 3-Amino-2-oxopropyl phosphate | cytosol | 1.1.1.262 | - | -
ferrochelatase | Fe2+ + Protoporphyrin ⇌ Heme + 2 H+ | cytosol | - | - | -
adenine phosphoribosyltransferase | PPi + AICAR ⇌ PRPP + C04051 | cytosol | 2.4.2.7 | - | -
3-Hydroxybutyryl-CoA-hydratase | H2O + Crotonyl-CoA ⇌ 3-Hydroxybutyryl-CoA | cytosol | - | - | -
3-Hydroxybutyryl-CoA-reductase | NAD + 3-Hydroxybutyryl-CoA ⇌ NADH + H+ + Acetoacetyl-CoA | cytosol | - | - | -
proline oxidase | L-Proline + Ubiquinone-8 → H+ + 1-Pyrroline-5-carboxylate + Ubiquinol-8 | cytosol | 1.5.1.2 | - | -
Peptidoglycan subunit synthesis | 2 Undecaprenyl-diphospho-N-acetylmuramoyl--N-acetylglucosamine-L-ala-D-glu-meso-2-6-diaminopimeloyl-D-ala-D-ala → 2 H+ + 2 Bactoprenyl diphosphate + two linked disacharide pentapeptide murein units (uncrosslinked, middle of chain) | cytosol | - | - | -
ATP:N-acetyl-D-hexosamine 1-phosphotransferase | ATP + N-Acetyl-D-hexosamine ⇌ ADP + N-Acetyl-alpha-D-hexosamine 1-phosphate | cytosol | 2.7.1.162 | - | -
[enzyme]-S-sulfanylcysteine:tRNA-uridine sulfurtransferase(ATP-hydrolysing) | ATP + tRNA uridine + C15812 ⇌ PPi + AMP + C15811 + tRNA containing s2U | cytosol | 2.8.1.4 | - | -
Hydrogen selenide:NADP+ oxidoreductase | 4 NADPH + 2 H+ + Selenite → 3 H2O + 4 NADP + Selenide | cytosol | 1.8.1.2 | - | -
AMP,sulfite:(acceptor) oxidoreductase | AMP + Cytochrome c3+ + Selenite → 2 H+ + Cytochrome c2+ + Adenylylselenate | cytosol | 1.8.99.2 | - | -
AMP,sulfite:(acceptor) oxidoreductase | 2 Cytochrome c2+ + Adenylylselenate → AMP + 2 Cytochrome c3+ + Selenite | cytosol | 1.8.99.2 | - | -
Hydrogen selenide:NADP+ oxidoreductase | 3 NADP + 9 H+ + Selenite → 3 H2O + 3 NADPH + Selenide | cytosol | 1.8.1.2 | - | -
ATP:adenylylsulfate 3'-phosphotransferase | ATP + Adenylylselenate ⇌ ADP + H+ + 3'-Phosphoadenylylselenate | cytosol | 2.7.1.25 | - | -